A KEGG organism pathway
Organism: Candidatus Nesciobacter abundans (Prokaryotes > Bacteria > Alphaproteobacteria > Nesciobacter)
Genes are placed on KEGG's reference pathway by orthology. The organism may not use every step.
Only part of this genome's gene assignments is listed here.

[Reactions]
  L-Aspartate => 4-Phospho-L-aspartate. ATP + L-Aspartate <=> ADP + 4-Phospho-L-aspartate (R00480, EC 2.7.2.4). Catalysed by aspartate kinase: FZC36_01200.

Name of this pathway: Monobactam biosynthesis - Candidatus Nesciobacter abundans
KEGG pathway nabu00261
Class: Metabolism > Biosynthesis of other secondary metabolites
